# beta-Lactam resistance - Acinetobacter radioresistens
KEGG pathway arj01501
Organism: Acinetobacter radioresistens (Prokaryotes > Bacteria > other Gammaproteobacteria > Acinetobacter)
Genes are placed on KEGG's reference pathway by orthology. The organism may not use every step.
Only part of this genome's gene assignments is listed here.
Class: Human Diseases > Drug resistance: antimicrobial

[Interactions and regulation (reference wiring, genes placed by orthology)]
- DOM24_04840 [blaOXA-23] inhibits beta-Lactam antibiotics.
- beta-Lactam antibiotics inhibits DOM24_13250 [mrcA], mrdA, DOM24_13275 [ftsI] and the complex of DOM24_11665 [acrB] + adeK.
- DOM24_08630 [bla2] inhibits beta-Lactam antibiotics.

[Genes]
- DOM24_02065: beta-N-acetylhexosaminidase [K01207; EC 3.2.1.52]
- DOM24_13275: penicillin-binding protein 2 [K03587; EC 3.4.16.4]
- DOM24_13250: penicillin-binding protein [K05366; EC 2.4.99.28, 3.4.16.4]
- mrdA (DOM24_10110): penicillin-binding protein 2 [K05515; EC 3.4.16.4]
- DOM24_08630: putative subclass B3 metallo-beta-lactamase [K17837; EC 3.5.2.6]
- DOM24_11665: AcrB/AcrD/AcrF family protein [K18138]
- adeK (DOM24_03185): multidrug efflux RND transporter AdeIJK outer membrane channel subunit AdeK [K18139]
- DOM24_04840: OXA-23 family carbapenem-hydrolyzing class D beta-lactamase [K18793; EC 3.5.2.6]

[Modules complete in this genome]
- Carbapenem resistance (M00851)
